# Plant reproduction > flowering > floral meristem identity control > regulatory protein (SEPALLATA)

Organism: Spirodela polyrhiza
Source: MapMan bin assignment (MapMan store resource 545)

Genes assigned to this bin (1):
- spipo2g0082200

Identifier: 28.1.4.8
Parent bin: Plant reproduction > flowering > floral meristem identity control
